One subsystem of EMBL GEMs Clostridium estertheticum subsp estertheticum DSM 8809, a genome-scale metabolic model of Clostridium estertheticum subsp estertheticum DSM 8809: 96 reactions and 130 genes.
The model file names no subsystems; reactions are grouped by the subsystem or pathway that their identifiers have in BiGG, VMH, KEGG or MetaCyc, so a group may be only a fragment of its pathway.

- H+ [extracellular space] + 2 Hydroxymethyl phenol [extracellular space] <=> H+ [cytosol] + 2 Hydroxymethyl phenol [cytosol]. 2  hydroxymethyl phenol transport inout via proton symport, no gene assigned.
- H+ [extracellular space] + 2-Phosphoglycolate [extracellular space] <=> 2-Phosphoglycolate [cytosol] + H+ [cytosol]. 2 Phosphoglycolate transport inout via proton symport, no gene assigned.
- 5-Methylthio-D-ribose [extracellular space] + H+ [extracellular space] <=> 5-Methylthio-D-ribose [cytosol] + H+ [cytosol]. 5 Methylthio D ribose transport inout via proton symport, no gene assigned.
- H+ [extracellular space] + 6-Phospho-D-gluconate [extracellular space] <=> 6-Phospho-D-gluconate [cytosol] + H+ [cytosol]. 6 Phospho D gluconate transport inout via proton symport, no gene assigned.
- ATP [cytosol] + H2O [cytosol] + L-Alanine [extracellular space] => ADP [cytosol] + L-Alanine [cytosol] + H+ [cytosol] + Phosphate [cytosol]. L-alanine transport via ABC system, encoded by LL032_RS20430 and LL032_RS20425 and LL032_RS20420 and LL032_RS20415 and LL032_RS20410.
- ATP [cytosol] + H2O [cytosol] + L-Arabinose [extracellular space] => ADP [cytosol] + L-Arabinose [cytosol] + H+ [cytosol] + Phosphate [cytosol]. L-arabinose transport via ABC system (EC 3.6.3.17), encoded by LL032_RS22075 or (LL032_RS12545 and WP_071615048.1 and LL032_RS12535).
- L-Arabinose [extracellular space] + H+ [extracellular space] <=> L-Arabinose [cytosol] + H+ [cytosol]. L-arabinose transport via proton symport, encoded by LL032_RS03110 or LL032_RS01270.
- Phosphoenolpyruvate [cytosol] + Arbutin [extracellular space] => Arbutin 6-phosphate [cytosol] + Pyruvate [cytosol]. Arbutin transport via PEPPyr PTS, encoded by ptsP and WP_071614430.1 and LL032_RS10155.
- ATP [cytosol] + Calcium [cytosol] + H2O [cytosol] => ADP [cytosol] + H+ [cytosol] + Phosphate [cytosol] + Calcium [extracellular space]. Calcium efflux  via ABC system (EC 3.6.3, 3.6.3.8), encoded by WP_071614140.1.
- ATP [cytosol] + Cadmium [cytosol] + H2O [cytosol] => ADP [cytosol] + H+ [cytosol] + Phosphate [cytosol] + Cadmium [extracellular space]. Cadmium transport out via ABC system (EC 3.6.3.46), encoded by LL032_RS12600.
- ATP [cytosol] + H2O [cytosol] + Choline [extracellular space] => ADP [cytosol] + Choline [cytosol] + H+ [cytosol] + Phosphate [cytosol]. Choline transport via ABC system, encoded by LL032_RS00475 and LL032_RS00470.
- ATP [cytosol] + H2O [cytosol] + Co2+ [extracellular space] => ADP [cytosol] + Co2+ [cytosol] + H+ [cytosol] + Phosphate [cytosol]. Cobalt transport via ABC system, encoded by (WP_071614362.1 and WP_071614364.1 and WP_071614365.1) or (LL032_RS09800 and LL032_RS09795 and LL032_RS09790).
- ATP [cytosol] + H2O [cytosol] + L-Carnitine [extracellular space] => ADP [cytosol] + L-Carnitine [cytosol] + H+ [cytosol] + Phosphate [cytosol]. L-carnitine transport via ABC system, encoded by LL032_RS00475 and LL032_RS00470.
- Cytosine [extracellular space] + H+ [extracellular space] => Cytosine [cytosol] + H+ [cytosol]. Cytosine transport in via proton symport, encoded by cytX.
- ATP [cytosol] + Cu2+ [cytosol] + H2O [cytosol] => ADP [cytosol] + H+ [cytosol] + Phosphate [cytosol] + Cu2+ [extracellular space]. Copper export via ATPase (EC 3.6.3.4), encoded by LL032_RS05620.
- Cytidine [extracellular space] + H+ [extracellular space] => Cytidine [cytosol] + H+ [cytosol]. Cytidine transport in via proton symport, encoded by LL032_RS21065.
- D-Alanine [extracellular space] + H+ [extracellular space] <=> D-Alanine [cytosol] + H+ [cytosol]. D-alanine transport via proton symport, encoded by LL032_RS17930.
- Dodecanoate (n-C12:0) [periplasm] + H+ [periplasm] => Dodecanoate (n-C12:0) [cytosol] + H+ [cytosol]. Dodecanoate transport via proton symport, no gene assigned.
- ATP [cytosol] + H2O [cytosol] + Cys-Gly [extracellular space] => ADP [cytosol] + Cys-Gly [cytosol] + H+ [cytosol] + Phosphate [cytosol]. Dipeptide transport via ABC system  cgly, encoded by LL032_RS13030 and LL032_RS13025 and LL032_RS13020 and WP_071614344.1.
- H+ [extracellular space] + D-Serine [extracellular space] <=> H+ [cytosol] + D-Serine [cytosol]. D-serine transport via proton symport, encoded by LL032_RS17930.
- ATP [cytosol] + H2O [cytosol] + Fe2+ [extracellular space] => ADP [cytosol] + Fe2+ [cytosol] + H+ [cytosol] + Phosphate [cytosol]. Iron (II) transport via ABC system, encoded by ychF or era or (feoB and LL032_RS14480) or (LL032_RS10405 and WP_071615071.1).
- H+ [extracellular space] + Folate [extracellular space] <=> H+ [cytosol] + Folate [cytosol]. Folate transport via proton simport, no gene assigned.
- Phosphoenolpyruvate [cytosol] + D-Fructose [extracellular space] => D-Fructose 1-phosphate [cytosol] + Pyruvate [cytosol]. D-fructose transport via PEP:Pyr PTS, encoded by LL032_RS08325 or LL032_RS00600 or (LL032_RS00600 and ptsP and LL032_RS10155).
- Fumarate [extracellular space] + H+ [extracellular space] <=> Fumarate [cytosol] + H+ [cytosol]. Fumarate reversible transport via symport, encoded by LL032_RS00995 or LL032_RS18230.
- D-Galactose [extracellular space] + H+ [extracellular space] => D-Galactose [cytosol] + H+ [cytosol]. D galactose transport in via proton symport, encoded by LL032_RS03110.
- Phosphoenolpyruvate [cytosol] + Galactitol [extracellular space] => Galactitol 1-phosphate [cytosol] + Pyruvate [cytosol]. Galactitol transport via PEP:Pyr PTS, encoded by LL032_RS21960 and LL032_RS21955 and LL032_RS21950.
- Phosphoenolpyruvate [cytosol] + D-Glucosamine [extracellular space] => D-Glucosamine 6-phosphate [cytosol] + Pyruvate [cytosol]. D-glucosamine transport via PEP:Pyr PTS, encoded by LL032_RS21400 and ptsP and LL032_RS10155.
- D-Gluconate [extracellular space] + H+ [extracellular space] <=> D-Gluconate [cytosol] + H+ [cytosol]. D-gluconate transport via proton symport, reversible, encoded by gntT or LL032_RS18095.
- Phosphoenolpyruvate [cytosol] + D-Glucose [extracellular space] => D-Glucose 6-phosphate [cytosol] + Pyruvate [cytosol]. D-glucose transport via PEP:Pyr PTS, encoded by LL032_RS21400 and ptsP and LL032_RS10155.
- ATP [cytosol] + H2O [cytosol] + L-Glutamine [extracellular space] => ADP [cytosol] + L-Glutamine [cytosol] + H+ [cytosol] + Phosphate [cytosol]. L-glutamine transport via ABC system (EC 3.6.3.21), encoded by (LL032_RS21990 and LL032_RS21985 and LL032_RS21980) or (LL032_RS20385 and LL032_RS20380 and WP_071612687.1) or (LL032_RS20340 and LL032_RS20335 and LL032_RS20330 and LL032_RS20325).
- ATP [cytosol] + H2O [cytosol] + L-Glutamate [extracellular space] => ADP [cytosol] + L-Glutamate [cytosol] + H+ [cytosol] + Phosphate [cytosol]. L-glutamate transport via ABC system (EC 3.6.3.21), encoded by LL032_RS21985 and LL032_RS21980.
- L-Glutamate [extracellular space] + H+ [extracellular space] <=> L-Glutamate [cytosol] + H+ [cytosol]. L glutamate transport via proton symport  reversible, encoded by LL032_RS22555 or LL032_RS21080 or gltS.
- ATP [cytosol] + H2O [cytosol] + Beta-1,3/1,4-glucan (Barley, n=6, Glc beta1->3,4 Glc) [extracellular space] => ADP [cytosol] + H+ [cytosol] + Phosphate [cytosol] + Beta-1,3/1,4-glucan (Barley, n=6, Glc beta1->3,4 Glc) [cytosol]. Glucan transport via ATP transporter, no gene assigned.
- ATP [cytosol] + H2O [cytosol] + Beta-1,3/1,4-glucan (Barley, n=4, Glc beta1->3,4 Glc) [extracellular space] => ADP [cytosol] + H+ [cytosol] + Phosphate [cytosol] + Beta-1,3/1,4-glucan (Barley, n=4, Glc beta1->3,4 Glc) [cytosol]. Glucan transport via ATP transporter, no gene assigned.
- L-Glutamate [extracellular space] + Sodium [extracellular space] => L-Glutamate [cytosol] + Sodium [cytosol]. Na+/glutamate symport, encoded by LL032_RS22555 or LL032_RS21080 or gltS.
- Glycerol 3-phosphate [extracellular space] + H+ [extracellular space] => Glycerol 3-phosphate [cytosol] + H+ [cytosol]. Glycerol 3 phosphate transport in via proton symport, encoded by pgtP.
- ATP [cytosol] + H2O [cytosol] + Glycine betaine [extracellular space] => ADP [cytosol] + Glycine betaine [cytosol] + H+ [cytosol] + Phosphate [cytosol]. Glycine betaine transport via ABC system, encoded by LL032_RS00475 and LL032_RS00470.
- Glycine betaine [extracellular space] + H+ [extracellular space] <=> Glycine betaine [cytosol] + H+ [cytosol]. Glycine betaine transport via proton symport, reversible, no gene assigned.
- ATP [cytosol] + H2O [cytosol] + Glycerol 3-phosphate [extracellular space] => ADP [cytosol] + Glycerol 3-phosphate [cytosol] + H+ [cytosol] + Phosphate [cytosol]. Sn-Glycerol 3-phosphate transport via ABC system (EC 3.6.3.20), encoded by (LL032_RS13445 and LL032_RS13440 and WP_071615033.1) or (LL032_RS03505 and LL032_RS03495 and LL032_RS09140 and LL032_RS03500).
- Glycerol [extracellular space] => Glycerol [cytosol]. Glycerol transport via uniport (facilitated diffusion), encoded by LL032_RS19995.
- H+ [extracellular space] + L-Histidine [extracellular space] <=> H+ [cytosol] + L-Histidine [cytosol]. L histidine reversible transport via proton symport, encoded by LL032_RS21780.
- H+ [extracellular space] + Hydroquinone [extracellular space] <=> H+ [cytosol] + Hydroquinone [cytosol]. Hydroquinone transport inout via proton symport, no gene assigned.
- ATP [cytosol] + H2O [cytosol] + L-Isoleucine [extracellular space] => ADP [cytosol] + H+ [cytosol] + L-Isoleucine [cytosol] + Phosphate [cytosol]. L-isoleucine transport via ABC system, encoded by LL032_RS20430 and LL032_RS20425 and LL032_RS20420 and LL032_RS20415 and LL032_RS20410.
- H+ [extracellular space] + L-Isoleucine [extracellular space] <=> H+ [cytosol] + L-Isoleucine [cytosol]. L isoleucine reversible transport via proton symport, encoded by brnQ or brnQ.
- H+ [extracellular space] + Myo-Inositol [extracellular space] <=> H+ [cytosol] + Myo-Inositol [cytosol]. Inositol transport in via proton symport, encoded by LL032_RS03235 or LL032_RS21405.
- ATP [cytosol] + H2O [cytosol] + Potassium [extracellular space] => ADP [cytosol] + H+ [cytosol] + Potassium [cytosol] + Phosphate [cytosol]. Potassium ABC transporter (EC 3.6.3.12), encoded by kdpC and WP_071613996.1 and kdpA.
- ATP [cytosol] + H2O [cytosol] + Lactose [extracellular space] => ADP [cytosol] + H+ [cytosol] + Lactose [cytosol] + Phosphate [cytosol]. Lactose transport via ABC system (import), encoded by LL032_RS02725 and WP_084647361.1 and WP_084647568.1.
- ATP [cytosol] + H2O [cytosol] + L-Leucine [extracellular space] => ADP [cytosol] + H+ [cytosol] + L-Leucine [cytosol] + Phosphate [cytosol]. L-leucine transport via ABC system, encoded by LL032_RS20430 and LL032_RS20425 and LL032_RS20420 and LL032_RS20415 and LL032_RS20410.
- H+ [extracellular space] + L-Leucine [extracellular space] <=> H+ [cytosol] + L-Leucine [cytosol]. L leucine reversible transport via proton symport, encoded by brnQ or brnQ.
- ATP [cytosol] + H2O [cytosol] + Laminaribiose [extracellular space] => ADP [cytosol] + H+ [cytosol] + Phosphate [cytosol] + Laminaribiose [cytosol]. Laminoribiose transport via ABC-transporter, no gene assigned.
- H+ [extracellular space] + L-Malate [extracellular space] <=> H+ [cytosol] + L-Malate [cytosol]. L malate reversible transport via proton symport, encoded by LL032_RS00995 or LL032_RS18230 or WP_084647562.1.
- ATP [cytosol] + H2O [cytosol] + Maltose [extracellular space] => ADP [cytosol] + H+ [cytosol] + Maltose [cytosol] + Phosphate [cytosol]. Maltose transport via ABC system (EC 3.6.3.19), encoded by LL032_RS03505 and LL032_RS03495 and LL032_RS09140 and LL032_RS03500.
- ATP [cytosol] + H2O [cytosol] + Maltoheptaose [extracellular space] => ADP [cytosol] + H+ [cytosol] + Maltoheptaose [cytosol] + Phosphate [cytosol]. MALTHPabc, no gene assigned.
- Phosphoenolpyruvate [cytosol] + D-Mannose [extracellular space] => D-Mannose 6-phosphate [cytosol] + Pyruvate [cytosol]. D-mannose transport via PEP:Pyr PTS, encoded by LL032_RS21945 or LL032_RS11025.
- ATP [cytosol] + H2O [cytosol] + L-Methionine [extracellular space] => ADP [cytosol] + H+ [cytosol] + L-Methionine [cytosol] + Phosphate [cytosol]. L-methionine transport via ABC system, encoded by (LL032_RS14155 and LL032_RS10080 and LL032_RS10075) or (LL032_RS10080 and LL032_RS10075 and LL032_RS10070).
- ATP [cytosol] + H2O [cytosol] + L methionine R oxide [extracellular space] => ADP [cytosol] + H+ [cytosol] + Phosphate [cytosol] + L methionine R oxide [cytosol]. L methionine R oxide transport via ABC system, encoded by LL032_RS10080 and LL032_RS10075 and LL032_RS10070.
- ATP [cytosol] + H2O [cytosol] + Magnesium [extracellular space] => ADP [cytosol] + H+ [cytosol] + Magnesium [cytosol] + Phosphate [cytosol]. Magnesium transport via ABC system (EC 3.6.3.2), encoded by LL032_RS12250.
- Magnesium [extracellular space] => Magnesium [cytosol]. Magnesium transport in/out via permease (no H+), encoded by LL032_RS01580 or LL032_RS11035 or mgtE or WP_084647503.1.
- H+ [extracellular space] + Mn2+ [extracellular space] => H+ [cytosol] + Mn2+ [cytosol]. Manganese transport in via proton symport, encoded by WP_084647549.1.
- ATP [cytosol] + H2O [cytosol] + Molybdate [extracellular space] => ADP [cytosol] + H+ [cytosol] + Molybdate [cytosol] + Phosphate [cytosol]. Molybdate transport via ABC system (EC 3.6.3.29), encoded by (modA and WP_071611985.1 and LL032_RS01745) or (LL032_RS01760 and modA and WP_071611985.1 and LL032_RS01745).
- Sodium [cytosol] + 2 H+ [extracellular space] => 2 H+ [cytosol] + Sodium [extracellular space]. Sodium proton antiporter (H:NA is 2), encoded by nhaA.
- ATP [cytosol] + H2O [cytosol] + Nickel [extracellular space] => ADP [cytosol] + H+ [cytosol] + Nickel [cytosol] + Phosphate [cytosol]. Nickel transport via ABC system (EC 3.6.3.24), no gene assigned.
- H+ [extracellular space] + Nitrite [extracellular space] <=> H+ [cytosol] + Nitrite [cytosol]. Nitrite transport in via proton symport, reversible, encoded by LL032_RS13965 or LL032_RS10020.
- H+ [extracellular space] + Nitrate [extracellular space] => H+ [cytosol] + Nitrate [cytosol]. Nitrate transport in via proton symport, encoded by LL032_RS10020.
- H+ [periplasm] + Undecaprenyl diphosphate galactose-rhamnose-mannose-abequose-acetyl [cytosol] => H+ [cytosol] + Undecaprenyl diphosphate galactose-rhamnose-mannose-abequose-acetyl [periplasm]. O-antigen unit (O5) translocase, no gene assigned.
- Undecaprenyl diphosphate galactose-rhamnose-mannose-abequose-acetyl [periplasm] => Undecaprenyl diphosphate galactose-rhamnose-mannose-abequose-acetyl [extracellular space]. O-antigen unit (O5) translocase, no gene assigned.
- H+ [periplasm] + Octadecanoate (n-C18:0) [periplasm] => H+ [cytosol] + Octadecanoate (n-C18:0) [cytosol]. Octadecanoate transport via proton symport, no gene assigned.
- H+ [periplasm] + Octadecenoate (n-C18:1) [periplasm] => H+ [cytosol] + Octadecenoate (n-C18:1) [cytosol]. Octadecenoate transport via proton symport, no gene assigned.
- H+ [extracellular space] + L-Phenylalanine [extracellular space] <=> H+ [cytosol] + L-Phenylalanine [cytosol]. L phenylalanine reversible transport via proton symport, encoded by LL032_RS21780.
- ATP [cytosol] + H2O [cytosol] + Phosphate [extracellular space] => ADP [cytosol] + H+ [cytosol] + 2 Phosphate [cytosol]. Phosphate transport via ABC system (EC 3.6.3.27), encoded by pstB.
- ATP [cytosol] + H2O [cytosol] + L-Proline [extracellular space] => ADP [cytosol] + H+ [cytosol] + Phosphate [cytosol] + L-Proline [cytosol]. L-proline transport via ABC system, encoded by LL032_RS00475 and LL032_RS00470.
- ATP [cytosol] + H2O [cytosol] + Putrescine [extracellular space] => ADP [cytosol] + H+ [cytosol] + Phosphate [cytosol] + Putrescine [cytosol]. Putrescine transport via ABC system (EC 3.6.3.31), encoded by LL032_RS03425 and LL032_RS03420 and LL032_RS03415 and LL032_RS03410.
- Putrescine [cytosol] + Agmatine [periplasm] <=> Agmatine [cytosol] + Putrescine [periplasm]. Agmatine/putrescine antiporter (periplasm), encoded by LL032_RS21780.
- H+ [extracellular space] + Riboflavin [extracellular space] => H+ [cytosol] + Riboflavin [cytosol]. Riboflavin transport in via proton symport, encoded by LL032_RS06775.
- ATP [cytosol] + H2O [cytosol] + L-Rhamnose [extracellular space] => ADP [cytosol] + H+ [cytosol] + Phosphate [cytosol] + L-Rhamnose [cytosol]. L-rhamnose transport (ATP-dependent), no gene assigned.
- 3 H+ [cytosol] + NAD+ [cytosol] + Ferredoxin (reduced form 4:2) [cytosol] => NADH [cytosol] + 2 H+ [extracellular space] + Ferredoxin (oxidized form 4:2) [cytosol]. Ferredoxin:NAD oxidoreductase ( 2 protons traslocation), encoded by rsxC and LL032_RS01640 and LL032_RS01635 and rsxE and LL032_RS01625 and rnfB.
- Phosphoenolpyruvate [cytosol] + Salicin [extracellular space] => Pyruvate [cytosol] + Salicin 6-phosphate [cytosol]. Salicin transport via PEP:Pyr PTS, encoded by ptsP and WP_071614430.1 and LL032_RS10155.
- H+ [extracellular space] + L-Serine [extracellular space] <=> H+ [cytosol] + L-Serine [cytosol]. L serine reversible transport via proton symport, encoded by LL032_RS17930.
- ATP [cytosol] + H2O [cytosol] + Spermidine [extracellular space] => ADP [cytosol] + H+ [cytosol] + Phosphate [cytosol] + Spermidine [cytosol]. Spermidine transport via ABC system (EC 3.6.3.31), encoded by LL032_RS03425 and LL032_RS03420 and LL032_RS03415 and LL032_RS03410.
- Sulfur [extracellular space] <=> Sulfur [cytosol]. Sulfur diffusion, spontaneous (no gene).
- Phosphoenolpyruvate [cytosol] + Sucrose [extracellular space] => Pyruvate [cytosol] + Sucrose 6-phosphate [cytosol]. Sucrose transport via PEP:Pyr PTS, encoded by (LL032_RS05905 and ptsP and LL032_RS10155) or (LL032_RS00055 and ptsP and LL032_RS10155).
- H+ [extracellular space] + Thymidine [extracellular space] => H+ [cytosol] + Thymidine [cytosol]. Thymidine transport in via proton symport, encoded by LL032_RS21065.
- H+ [extracellular space] + L-Tryptophan [extracellular space] <=> H+ [cytosol] + L-Tryptophan [cytosol]. L tryptophan reversible transport via proton symport, encoded by LL032_RS21780 or LL032_RS19800.
- H+ [periplasm] + Tetradecanoate (n-C14:0) [periplasm] => H+ [cytosol] + Tetradecanoate (n-C14:0) [cytosol]. Tetradecanoate transport via proton symport, no gene assigned.
- H+ [extracellular space] + L-Tyrosine [extracellular space] <=> H+ [cytosol] + L-Tyrosine [cytosol]. L tyrosine reversible transport via proton symport, encoded by LL032_RS21780.
- H+ [extracellular space] + Uracil [extracellular space] => H+ [cytosol] + Uracil [cytosol]. Uracil transport in via proton symport, encoded by uraA.
- ATP [cytosol] + H2O [cytosol] + L-Valine [extracellular space] => ADP [cytosol] + H+ [cytosol] + Phosphate [cytosol] + L-Valine [cytosol]. L-valine transport via ABC system, encoded by LL032_RS20430 and LL032_RS20425 and LL032_RS20420 and LL032_RS20415 and LL032_RS20410.
- H+ [extracellular space] + L-Valine [extracellular space] <=> H+ [cytosol] + L-Valine [cytosol]. L valine reversible transport via proton symport, encoded by brnQ or brnQ.
- H+ [extracellular space] + Xanthine [extracellular space] => H+ [cytosol] + Xanthine [cytosol]. Xanthine transport in via proton symport, encoded by LL032_RS13510.
- ATP [cytosol] + H2O [cytosol] + Xylotriose [extracellular space] => ADP [cytosol] + H+ [cytosol] + Phosphate [cytosol] + Xylotriose [cytosol]. Xylotriose ABC transport, no gene assigned.
- ATP [cytosol] + H2O [cytosol] + Xylan (4 backbone units, 1 glcur side chain) [extracellular space] => ADP [cytosol] + H+ [cytosol] + Phosphate [cytosol] + Xylan (4 backbone units, 1 glcur side chain) [cytosol]. Oligo-xylan ABC transport, no gene assigned.
- ATP [cytosol] + H2O [cytosol] + Xylobiose [extracellular space] => ADP [cytosol] + H+ [cytosol] + Phosphate [cytosol] + Xylobiose [cytosol]. Xylobiose ABC transport, no gene assigned.
- H+ [extracellular space] + D-Xylose [extracellular space] => H+ [cytosol] + D-Xylose [cytosol]. D-xylose transport in via proton symport, encoded by LL032_RS08395 or LL032_RS03110.
- ATP [cytosol] + H2O [cytosol] + Zinc [extracellular space] => ADP [cytosol] + H+ [cytosol] + Phosphate [cytosol] + Zinc [cytosol]. Zinc transport via ABC system (EC 3.6.3.5), encoded by LL032_RS11710 and LL032_RS11705 and WP_071614359.1.
- ATP [cytosol] + H2O [cytosol] + D-Ribose [extracellular space] => ADP [cytosol] + H+ [cytosol] + Phosphate [cytosol] + D-Ribose [cytosol]. D-ribose transport via ABC system (EC 3.6.3.17), encoded by (LL032_RS21545 and rbsB and LL032_RS12100 and rbsD) or (yjfF and LL032_RS14015 and LL032_RS14010 and LL032_RS14005) or (rbsB and LL032_RS12100 and WP_071614206.1 and rbsD).
- ATP [cytosol] + H2O [cytosol] + D-Ribose [cytosol] => ADP [cytosol] + H+ [cytosol] + Phosphate [cytosol] + D-Ribose [extracellular space]. D ribose transport out via ABC system, encoded by LL032_RS21545 and rbsB and LL032_RS12100 and rbsD.

Subsystem: Transport